Organism: Cucumis sativus
Source: MapMan bin assignment (MapMan store resource 536)

Genes assigned to this bin (2):
- csav3_4g027240
- csav3_5g025330

MapMan bin: Protein modification > phosphorylation > CMGC protein kinase superfamily > protein kinase (STN)
Identifier: 18.4.3.8
Parent bin: Protein modification > phosphorylation > CMGC protein kinase superfamily
